Organism: Anoxybacteroides tepidamans. Proteins placed by automatic annotation (unreviewed entries).

Sub-pathway: NH(3) and pyruvate from L-alanine
Step 1 of 1: alanine dehydrogenase (EC 1.4.1.1). Genes: HNQ34_001165 (A0A7W8MUN3)
  L-alanine + NAD(+) + H2O = pyruvate + NH4(+) + NADH + H(+) [RHEA:18405]

Pathway: L-alanine degradation via dehydrogenase pathway (amino-acid degradation) in Anoxybacteroides tepidamans.
